Proline biosynthesis in Herbinix luporum SD1D

Genome GCF_900070325.1 (Clostridia); 3 of 4 orthologous groups present.

- ProB, Glutamate 5-kinase (COG0263; EC 2.7.2.11): SD1D_RS05285 (WP_058257961.1, 283 aa)
- ProA, Gamma-glutamyl phosphate reductase (COG0014; EC 1.2.1.41): SD1D_RS05300 (WP_058257964.1, 415 aa)
- ProC, Pyrroline-5-carboxylate reductase (COG0345; EC 1.5.1.2): SD1D_RS05340 (WP_058257972.1, 267 aa)
Not found in this genome: OCDMu (COG2423)
